# TGF-beta signaling pathway - Pseudonaja textilis (eastern brown snake)
KEGG pathway ptex04350
Organism: Pseudonaja textilis (eastern brown snake) (Eukaryotes > Animals > Reptiles > Squamata)
Projected from a reference pathway through KEGG orthologs, so not all of it need apply to this organism.
Class: Environmental Information Processing > Signal transduction

The transforming growth factor-beta (TGF-beta) family members, which include TGF-betas, activins and bone morphogenetic proteins (BMPs), are structurally related secreted cytokines found in species ranging from worms and insects to mammals. A wide spectrum of cellular functions such as proliferation, apoptosis, differentiation and migration are regulated by TGF-beta family members. TGF-beta family member binds to the Type II receptor and recruits Type I, whereby Type II receptor phosphorylates and activates Type I. The Type I receptor, in turn, phosphorylates receptor-activated Smads ( R-Smads: Smad1, Smad2, Smad3, Smad5, and Smad8). Once phosphorylated, R-Smads associate with the co-mediator Smad, Smad4, and the heteromeric complex then translocates into the nucleus. In the nucleus, Smad complexes activate specific genes through cooperative interactions with other DNA-binding and coactivator (or co-repressor) proteins.

Interactions and regulation (reference wiring, genes placed by orthology)
Key: -> activation, -| inhibition, => induced expression, =| repressed expression, --- binding, -+- dissociation, ..> indirect effect, -/- lost interaction, ... state change.
BMP2 group (BMP2, BMP4, BMP6, 113446077 [BMP4]) -> BMPR1A/BMPR1B/ACVR1
BMPR1A/BMPR1B/ACVR1 -> SMAD1 group (SMAD1, SMAD5, SMAD9, 113437617 [SMAD9]) (phosphorylation)
BMPR1A/BMPR1B/ACVR1 --- BMPR2/ACVR2A; the complex of HJV/113435158 [HJV] + NEO1
INHBB -> BMPR1A/BMPR1B/ACVR1
Fe3+ --- TF
NEO1 --- HJV/113435158 [HJV]
RGMA/RGMB --- BMPR1A/BMPR1B/ACVR1
SMAD1 group -> SMAD4
GREM1/GREM2 -| BMP4 group (BMP2, BMP4, BMP5, BMP6, BMP7, BMP8A, GDF5, GDF6, GDF7, AMH, 113446077 [BMP4])
BMP4 group -> BMPR2/AMHR2
NBL1 -| BMP4 group
CHRD -| BMP4 group
BMP2/BMP4/113446077 [BMP4] -> BMPR1A/BMPR1B/ACVR1
NOG/113453638 [NOG] -| BMP4 group
113442480 [BAMBI] -| BMPR1A/BMPR1B/ACVR1
the complex of SMAD4 + SMAD1 group => ID1 group (ID1, ID2, ID3, ID4)
MAPK3/MAPK1 -| SMAD1 group; SMAD2/SMAD3
SMAD2/SMAD3 -> SMAD4
TMEM53 -| SMAD1 group
LEMD3 -| SMAD1 group; SMAD2/SMAD3
THBS1 -| LTBP1
LTBP1 -| TGFB1/TGFB2/TGFB3
TGFB1/TGFB2/TGFB3 -> TGFBR2/113441236 [TGFBR2]
TGFBR2/113441236 [TGFBR2] -> RHOC/RHOA/113443339 [RHOA]; PPP2R1A/PPP2CB
PPP2R1A/PPP2CB -> RPS6KB2/RPS6KB1 (dephosphorylation)
RHOC/RHOA/113443339 [RHOA] -> ROCK1
DCN -| TGFB1/TGFB2/TGFB3
IFNG -> SMAD6/113446699 [SMAD6] (indirect effect)
SMAD6/113446699 [SMAD6] -| SMAD2/SMAD3; SMAD1 group
SMAD6/113446699 [SMAD6] --- SMURF1/SMURF2
SMURF1/SMURF2 -| the complex of TGFBR2/113441236 [TGFBR2] + TGFBR1
TNF -> SMAD6/113446699 [SMAD6] (indirect effect)
113442480 [BAMBI] -| TGFBR1
TGFBR1 -> SMAD2/SMAD3 (phosphorylation)
ZFYVE9/ZFYVE16 -+- SMAD2/SMAD3
the complex of SMAD4 + SMAD2/SMAD3 -> the complex of TFDP1 + RBL1
the complex of TFDP1 + RBL1 =| MYC
MYC -| 113448046 [CDKN2B]
the complex of SKP1 + CUL1 + RBX1 -| SMAD2/SMAD3
SKI --- the complex of SKIL + HDAC1/HDAC2 + SIN3A
the complex of SKI + SKIL + HDAC1/HDAC2 + SIN3A -| SMAD4
FMOD -| TGFB1/TGFB2/TGFB3
EMP3 --- TGFBR2/113441236 [TGFBR2]
LRRC32/NRROS -> TGFB1/TGFB2/TGFB3 (binding/association)
TGIF1/TGIF2 -| SMAD2/SMAD3
the complex of SP1 + EP300/CREBBP => 113448046 [CDKN2B]
FST -| INHBA/INHBB/INHBE
INHBA/INHBB/INHBE -> ACVR2A/ACVR2B
INHBA/INHBB/INHBE -| TGFB1/TGFB2/TGFB3; NODAL
NODAL -> ACVR2A/ACVR2B
LEFTY2 -| TGFB1/TGFB2/TGFB3; NODAL
113442480 [BAMBI] -| ACVR1/ACVR1B
ACVR1/ACVR1B -> SMAD2/SMAD3 (phosphorylation)
ACVR1B/ACVR1C -> SMAD2/SMAD3 (phosphorylation)
the complex of SMAD4 + SMAD2/SMAD3 => PITX2

Genes
SKP1 (113433748): S-phase kinase-associated protein 1 isoform X1 [K03094]
TNF (113449096): tumor necrosis factor [K03156]
CUL1 (113437361): cullin 1 [K03347]
PPP2R1A (113448163): serine\/threonine-protein phosphatase 2A 65 kDa regulatory subunit A alpha isoform [K03456]
RBX1 (113433975): E3 ubiquitin-protein ligase RBX1 [K03868; EC 2.3.2.32]
MAPK3 (113443485): mitogen-activated protein kinase 1-like [K04371; EC 2.7.11.24]
MAPK1 (113446490): mitogen-activated protein kinase 1 [K04371; EC 2.7.11.24]
MYC (113438317): myc proto-oncogene protein isoform X1 [K04377]
PPP2CB (113444180): serine\/threonine-protein phosphatase 2A catalytic subunit beta isoform [K04382; EC 3.1.3.16]
113441236: TGF-beta receptor type-2-like [K04388; EC 2.7.11.30]
TGFBR2 (113441269): TGF-beta receptor type-2 [K04388; EC 2.7.11.30]
EP300 (113433979): histone acetyltransferase p300 isoform X1 [K04498; EC 2.3.1.48]
CREBBP (113438919): CREB-binding protein isoform X1 [K04498; EC 2.3.1.48]
SMAD2 (113445546): mothers against decapentaplegic homolog 2 [K04500]
SMAD4 (113445700): mothers against decapentaplegic homolog 4 [K04501]
113443339: Ras homolog gene family, member A [K04513]
RHOC (113444262): rho-related GTP-binding protein RhoC [K04513]
RHOA (113454387): transforming protein RhoA [K04513]
ROCK1 (113435487): rho-associated protein kinase 1 isoform X1 [K04514; EC 2.7.11.39]
CHRD (113448254): chordin [K04657]
NOG (113443182): noggin [K04658]
113453638: noggin [K04658]
DCN (113435171): decorin [K04660]
FST (113446710): follistatin [K04661]
BMP4 (113435122): bone morphogenetic protein 4 [K04662]
113446077: bone morphogenetic protein 2-like [K04662]
BMP5 (113455280): bone morphogenetic protein 5 [K04663]
GDF5 (113434259): growth/differentiation factor 5 [K04664]
AMH (113434969): muellerian-inhibiting factor [K04665]
NODAL (113447203): nodal homolog [K04666]
INHBA (113437337): inhibin beta A chain [K04667]
LEFTY2 (113433033): left-right determination factor 2-like [K04668]
ACVR2A (113434170): activin receptor type-2A [K04670; EC 2.7.11.30]
BMPR2 (113433930): bone morphogenetic protein receptor type-2 [K04671; EC 2.7.11.30]
AMHR2 (113445564): anti-mullerian hormone receptor type-2 [K04672; EC 2.7.11.30]
BMPR1A (113443081): bone morphogenetic protein receptor type-1A [K04673; EC 2.7.11.30]
TGFBR1 (113437392): TGF-beta receptor type-1 isoform X1 [K04674; EC 2.7.11.30]
ACVR1 (113434141): activin receptor type-1 [K04675; EC 2.7.11.30]
SMAD1 (113434743): mothers against decapentaplegic homolog 1 [K04676]
SMAD6 (113441989): mothers against decapentaplegic homolog 6 [K04677]
113446699: mothers against decapentaplegic homolog 6 [K04677]
SMURF1 (113438794): E3 ubiquitin ligase SMURF1/2 [K04678; EC 2.3.2.26]
SMURF2 (113443085): E3 ubiquitin ligase SMURF1/2 [K04678; EC 2.3.2.26]
ZFYVE9 (113440600): zinc finger FYVE domain-containing protein 9 isoform X1 [K04679]
ZFYVE16 (113447929): zinc finger FYVE domain-containing protein 16 [K04679]
ID1 (113452165): DNA-binding protein inhibitor ID1 [K04680]
RBL1 (113434474): retinoblastoma-like protein 1 [K04681]
TFDP1 (113440817): transcription factor Dp-1 [K04683]
SP1 (113445573): transcription factor Sp1 [K04684]
113448046: cyclin-dependent kinase inhibitor 2B [K04685]
PITX2 (113434779): paired-like homeodomain transcription factor 2 [K04686]
IFNG (113438270): interferon gamma [K04687]
RPS6KB2 (113441100): ribosomal protein S6 kinase beta [K04688; EC 2.7.11.1]
RPS6KB1 (113442575): ribosomal protein S6 kinase beta [K04688; EC 2.7.11.1]
HDAC1 (113437613): histone deacetylase 1 [K06067; EC 3.5.1.98]
HDAC2 (113455314): histone deacetylase 2 [K06067; EC 3.5.1.98]
NEO1 (113442341): neogenin [K06766]
FBN1 (113442165): fibrillin 1 [K06825]
RGMB (113448651): RGM domain family member B [K06847]
FMOD (113446129): fibromodulin [K08121]
113442480: BMP and activin membrane-bound inhibitor [K10162]
SIN3A (113442389): paired amphipathic helix protein Sin3a [K11644]
TGFB1 (113445961): transforming growth factor beta-1 [K13375]
TGFB2 (113433267): transforming growth factor beta-2 [K13376]
TGFB3 (113443688): transforming growth factor beta-3 [K13377]
ACVR1B (113447351): activin receptor type-1B [K13567; EC 2.7.11.30]
ACVR1C (113434144): activin receptor type-1C [K13568; EC 2.7.11.30]
BMPR1B (113434843): bone morphogenetic protein receptor type-1B [K13578; EC 2.7.11.30]
ACVR2B (113447988): activin receptor type-2B [K13596; EC 2.7.11.30]
TF (113436931): transferrin [K14736]
BMP6 (113445749): bone morphogenetic protein 6 [K16620]
BMP7 (113434338): bone morphogenetic protein 7 [K16621]
BMP8A (113437699): bone morphogenetic protein 8A-like [K16622]
SMAD5 (113433769): mothers against decapentaplegic homolog 5 [K16790]
113437617: mothers against decapentaplegic homolog 9 [K16791]
SMAD9 (113441731): mothers against decapentaplegic homolog 9 [K16791]
THBS1 (113442657): thrombospondin 1 [K16857]
ID2 (113432960): DNA-binding protein inhibitor ID2 [K17693]
ID3 (113437477): DNA-binding protein inhibitor ID3 [K17694]
ID4 (113435593): DNA-binding protein inhibitor ID4 [K17695]
SKIL (113439774): Ski-like protein [K18499]
TGIF1 (113435502): homeobox protein TGIF1 [K19383]
LEMD3 (113435921): inner nuclear membrane protein Man1 [K19410]
TGIF2 (113434437): homeobox protein TGIF2 [K19553]
NBL1 (113450052): neuroblastoma suppressor of tumorigenicity 1 [K19558]
LTBP1 (113433141): latent-transforming growth factor beta-binding protein 1 isoform X1 [K19559]
GDF6 (113439893): growth/differentiation factor 6 [K20012]
GDF7 (113433011): LOW QUALITY PROTEIN: growth/differentiation factor 7 [K20013]
BMP2 (113442688): bone morphogenetic protein 2 [K21283]
INHBB (113441198): inhibin beta B chain [K22687]
INHBE (113444868): inhibin beta E chain [K22688, K22689]
RGMA (113442101): repulsive guidance molecule A [K23096]
113435158: hemojuvelin [K23100]
HJV (113449162): hemojuvelin [K23100]
GREM1 (113439243): gremlin [K23318]
GREM2 (113439410): gremlin [K23318]
THSD4 (113442292): thrombospondin type-1 domain-containing protein 4 [K23377]
SMAD3 (113442052): mothers against decapentaplegic homolog 3 [K23605]
EMP3 (113443477): epithelial membrane protein 3 [K26257]
LRRC32 (113450168): transforming growth factor beta activator LRRC32 [K26316]
NRROS (113436795): transforming growth factor beta activator LRRC33 [K26317]
SKI (113446204): Ski oncogene [K26503]
TMEM53 (113440726): transmembrane protein 53 [K28359]
